FAD biosynthesis in Pseudothauera lacus

Class: Cofactor biosynthesis. Proteins placed by automatic annotation (unreviewed entries).

Sub-pathway: FAD from FMN
Step 1 of 1: FAD synthase (EC 2.7.7.2); riboflavin kinase (EC 2.7.1.26). Genes: C8261_10620 (A0A2T4IE29)
  FMN + ATP + H(+) = FAD + diphosphate [RHEA:17237]
  riboflavin + ATP = FMN + ADP + H(+) [RHEA:14357]
